# Cytoskeleton in muscle cells - Temnothorax americanus
KEGG pathway tame04820
Organism: Temnothorax americanus (Eukaryotes > Animals > Insects > Hymenoptera)
The steps and any description are KEGG's general ones. This genome's genes are matched to them by orthology.
Only part of this genome's gene assignments is listed here.
Class: Cellular Processes > Cell motility

Genes
- Eno (143894441): enolase 1/2/3 [K01689; EC 4.2.1.11]
- 143899215: enolase 1/2/3 [K01689; EC 4.2.1.11]
- Daam (143905574): dishevelled associated activator of morphogenesis [K04512]
- Wb (143900541): laminin, alpha 1/2 [K05637]
- Vinc (143895241): vinculin [K05700]
- 143893531: integrin beta 1 [K05719]
- Mys (143906958): integrin beta 1 [K05719]
- Dia (143893627): diaphanous 3 [K05745]
- Alpha-spec (143895645): spectrin alpha, non-erythrocytic (fodrin) [K06114]
- Kst (143897235): spectrin beta, non-erythrocytic 1/4/5 [K06115]
- Beta-spec (143898732): spectrin beta, non-erythrocytic 1/4/5 [K06115]
- 143906925: collagen type IV alpha [K06237]
- 143896326: agrin [K06254]
- 143906183: dystroglycan 1 [K06265]
- Rhea (143901088): talin [K06271]
- Mew (143901724): integrin alpha 7 [K06583]
- 143898335: integrin alpha 8 [K06584]
- 143893927: fibrillin 1 [K06825]
- Ndg (143904055): nidogen (entactin) [K06826]
- 143893969: collagen type IX alpha [K08131]
- 143895608: cysteine and glycine-rich protein [K09377]
- Zip (143907201): myosin heavy chain 9/10/11/14 [K10352]
- Cpa (143901484): F-actin-capping protein subunit alpha [K10364]
- Cpb (143893328): F-actin-capping protein subunit beta [K10365]
- Tmod (143899421): tropomodulin [K10370]
- Tm2 (143894692): tropomyosin 1 [K10373]
- Tm1 (143895809): tropomyosin 1 [K10373]
- 143901017: troponin I, cardiac muscle [K12044]
- Scgdelta (143901271): delta-sarcoglycan [K12563]
- 143906866: fibulin 1/2 [K17307]
- Mhc (143905233): myosin heavy chain 6/7 [K17751]
- Msp300 (143899091): nesprin-1 [K19326]
- 143906319: Delta14-sterol reductase (lamin-B receptor) [K19532; EC 1.3.1.70]
- 143898442: PDZ and LIM domain protein 5/6/7 [K19867]
- 143898770: sarcospan [K22194]
- 143897717: fibrillin 2/3 [K23342]
- Zasp66 (143898454): PDZ and LIM domain protein 1/2/3/4 [K23353]
- Frl (143907980): formic-like protein [K23957]
- Form3 (143907563): inverted formin-2 [K23958]
- Scgalpha (143899962): epsilon-sarcoglycan [K27061]
- Tmem43 (143895266): transmembrane protein 43 [K27488]
